Pathway: Terpenoid backbone biosynthesis - Starkeya sp. ORNL1
KEGG pathway star00900
Organism: Starkeya sp. ORNL1 (Prokaryotes > Bacteria > Alphaproteobacteria > Starkeya)
Projected from a reference pathway through KEGG orthologs, so not all of it need apply to this organism.
Class: Metabolism > Metabolism of terpenoids and polyketides

[C5 isoprenoid biosynthesis, non-mevalonate pathway (module M00096, partly present)]
(1) D-Glyceraldehyde 3-phosphate + Pyruvate <=> 1-Deoxy-D-xylulose 5-phosphate. Pyruvate + D-Glyceraldehyde 3-phosphate <=> 1-Deoxy-D-xylulose 5-phosphate + CO2 (R05636, EC 2.2.1.7). Catalysed by 1-deoxy-D-xylulose-5-phosphate synthase: dxs (G3545_15455), dxs (G3545_17310).
(2) 1-Deoxy-D-xylulose 5-phosphate => 2-C-Methyl-D-erythritol 4-phosphate. Reaction R05688. No gene is listed for this step.
(3) 2-C-Methyl-D-erythritol 4-phosphate => 4-(Cytidine 5'-diphospho)-2-C-methyl-D-erythritol. 2-C-Methyl-D-erythritol 4-phosphate + CTP <=> 4-(Cytidine 5'-diphospho)-2-C-methyl-D-erythritol + Diphosphate (R05633, EC 2.7.7.60). Catalysed by 2-C-methyl-D-erythritol 4-phosphate cytidylyltransferase / 2-C-methyl-D-erythritol 2,4-cyclodiphosphate synthase: G3545_03530.
(4) 4-(Cytidine 5'-diphospho)-2-C-methyl-D-erythritol => 2-Phospho-4-(cytidine 5'-diphospho)-2-C-methyl-D-erythritol. 4-(Cytidine 5'-diphospho)-2-C-methyl-D-erythritol + ATP <=> 2-Phospho-4-(cytidine 5'-diphospho)-2-C-methyl-D-erythritol + ADP (R05634, EC 2.7.1.148). Catalysed by 4-diphosphocytidyl-2-C-methyl-D-erythritol kinase: G3545_17880.
(5) 2-Phospho-4-(cytidine 5'-diphospho)-2-C-methyl-D-erythritol => 2-C-Methyl-D-erythritol 2,4-cyclodiphosphate. 2-Phospho-4-(cytidine 5'-diphospho)-2-C-methyl-D-erythritol <=> 2-C-Methyl-D-erythritol 2,4-cyclodiphosphate + CMP (R05637, EC 4.6.1.12). Catalysed by 2-C-methyl-D-erythritol 4-phosphate cytidylyltransferase / 2-C-methyl-D-erythritol 2,4-cyclodiphosphate synthase: G3545_03530.
(6) 2-C-Methyl-D-erythritol 2,4-cyclodiphosphate => 1-Hydroxy-2-methyl-2-butenyl 4-diphosphate. 2-C-Methyl-D-erythritol 2,4-cyclodiphosphate + 2 Reduced ferredoxin <=> 1-Hydroxy-2-methyl-2-butenyl 4-diphosphate + H2O + 2 Oxidized ferredoxin (R08689, EC 1.17.7.1). Catalysed by (E)-4-hydroxy-3-methylbut-2-enyl-diphosphate synthase: ispG (G3545_25100). Alternatively: 1-Hydroxy-2-methyl-2-butenyl 4-diphosphate + H2O + Oxidized flavodoxin <=> 2-C-Methyl-D-erythritol 2,4-cyclodiphosphate + Reduced flavodoxin (R10859, EC 1.17.7.3). Catalysed by (E)-4-hydroxy-3-methylbut-2-enyl-diphosphate synthase: ispG.
(7) 1-Hydroxy-2-methyl-2-butenyl 4-diphosphate => Isopentenyl diphosphate. 1-Hydroxy-2-methyl-2-butenyl 4-diphosphate + 2 Reduced ferredoxin + 2 H+ <=> Isopentenyl diphosphate + 2 Oxidized ferredoxin + H2O (R05884, EC 1.17.7.4). Catalysed by 4-hydroxy-3-methylbut-2-en-1-yl diphosphate reductase: ispH (G3545_15465), ispH (G3545_24170).
(8) Isopentenyl diphosphate <=> Dimethylallyl diphosphate. Reaction R01123. No gene is listed for this step.

[C10-C20 isoprenoid biosynthesis, bacteria (module M00364, partly present)]
(1) Dimethylallyl diphosphate + Isopentenyl diphosphate => Geranyl diphosphate. Dimethylallyl diphosphate + Isopentenyl diphosphate <=> Diphosphate + Geranyl diphosphate (R01658, EC 2.5.1.1). Catalysed by farnesyl diphosphate synthase: G3545_25500.
(2) Geranyl diphosphate + Isopentenyl diphosphate => trans,trans-Farnesyl diphosphate. Geranyl diphosphate + Isopentenyl diphosphate <=> Diphosphate + trans,trans-Farnesyl diphosphate (R02003, EC 2.5.1.10). Catalysed by farnesyl diphosphate synthase: G3545_25500.
(3) trans,trans-Farnesyl diphosphate + Isopentenyl diphosphate => Geranylgeranyl diphosphate. Reaction R02061. No gene is listed for this step.

[Further reactions]
  Acetyl-CoA <=> Acetoacetyl-CoA. 2 Acetyl-CoA <=> CoA + Acetoacetyl-CoA (R00238, EC 2.3.1.9). Catalysed by acetyl-CoA C-acetyltransferase: G3545_25530, G3545_12955.
  trans-Anhydromevalonate 5-phosphate => Isopentenyl phosphate. trans-Anhydromevalonate 5-phosphate <=> Isopentenyl phosphate + CO2 (R12895, EC 4.1.1.126). Catalysed by flavin prenyltransferase: G3545_21655.
  1-Hydroxy-2-methyl-2-butenyl 4-diphosphate => Dimethylallyl diphosphate. Dimethylallyl diphosphate + 2 Oxidized ferredoxin + H2O <=> 1-Hydroxy-2-methyl-2-butenyl 4-diphosphate + 2 Reduced ferredoxin + 2 H+ (R08210, EC 1.17.7.4). Catalysed by 4-hydroxy-3-methylbut-2-en-1-yl diphosphate reductase: ispH.
  trans,trans-Farnesyl diphosphate => di-trans,poly-cis-Undecaprenyl diphosphate. trans,trans-Farnesyl diphosphate + 8 Isopentenyl diphosphate <=> di-trans,poly-cis-Undecaprenyl diphosphate + 8 Diphosphate (R06447, EC 2.5.1.31). Catalysed by undecaprenyl diphosphate synthase: G3545_03760.
  trans,trans-Farnesyl diphosphate => all-trans-Octaprenyl diphosphate. trans,trans-Farnesyl diphosphate + 5 Isopentenyl diphosphate <=> all-trans-Octaprenyl diphosphate + 5 Diphosphate (R09248, EC 2.5.1.90). Catalysed by octaprenyl-diphosphate synthase: G3545_17870.
